# Nucleotide excision repair - Aspergillus fischeri
KEGG pathway nfi03420
Organism: Aspergillus fischeri (Eukaryotes > Fungi > Ascomycetes > Eurotiomycetes)
Derived from the reference map by orthology, which does not show that the pathway is active here.
Class: Genetic Information Processing > Replication and repair

Nucleotide excision repair (NER) is a mechanism to recognize and repair bulky DNA damage caused by compounds, environmental carcinogens, and exposure to UV-light. In humans hereditary defects in the NER pathway are linked to at least three diseases: xeroderma pigmentosum (XP), Cockayne syndrome (CS), and trichothiodystrophy (TTD). The repair of damaged DNA involves at least 30 polypeptides within two different sub-pathways of NER known as transcription-coupled repair (TCR-NER) and global genome repair (GGR-NER). TCR refers to the expedited repair of lesions located in the actively transcribed strand of genes by RNA polymerase II (RNAP II). In GGR-NER the first step of damage recognition involves XPC-hHR23B complex together with XPE complex (in prokaryotes, uvrAB complex). The following steps of GGR-NER and TCR-NER are similar.

Genes:
  NFIA_080710: ATP-depentend DNA helicase, putative [K03657; EC 5.6.2.4]
  NFIA_037330: ubiquitin ligase subunit HrtA, putative [K03868; EC 2.3.2.32]
  NFIA_074530: ubiquitin ligase subunit CulD, putative [K10609]
  NFIA_056720: UV-damaged DNA binding protein, putative [K10610]
  NFIA_081590: DNA repair protein Rad4, putative [K10838]
  NFIA_086910: Rad4 family protein [K10838]
  NFIA_037090: UV excision repair protein (RadW), putative [K10839]
  NFIA_106390: WD repeat protein [K10570]
  NFIA_029560: DNA repair protein Rhp26/Rad26, putative [K10841]
  NFIA_010730: DNA-dependent RNA polymerase II largest subunit, putative [K03006; EC 2.7.7.6]
  NFIA_114650: DNA-dependent RNA polymerase II RPB140 [K03010; EC 2.7.7.6]
  NFIA_088270: RNA polymerase II subunit 3 [K03011]
  NFIA_069090: polymerase (RNA) II (DNA directed) polypeptide [K03012]
  NFIA_011310: RNA polymerase subunit [K03013]
  NFIA_019580: DNA-directed RNA polymerase I, II, and III subunit Rpb6 [K03014]
  NFIA_098050: RNA polymerase II subunit 7 [K03015]
  NFIA_076140: DNA-directed RNA polymerases i, ii, and iii 145 kDa polypeptide [K03016]
  NFIA_084150: DNA directed RNA polymerase II 15 kDa subunit, putative [K03017]
  NFIA_115330: DNA-directed RNA polymerases N/8 kDa subunit superfamily [K03007]
  NFIA_104270: metallothionein-I gene transcription activator [K03009]
  NFIA_024820: DNA-directed RNA polymerase II subunit RPB11a, putative [K03008]
  NFIA_024670: serine/threonine protein kinase (Kin28), putative [K02202; EC 2.7.11.22, 2.7.11.23]
  NFIA_107260: CDK-activating kinase assembly factor MAT1 [K10842]
  NFIA_080230: cyclin Ccl1, putative [K06634]
  NFIA_038790: TFIIH complex helicase Ssl2, putative [K10843; EC 5.6.2.4]
  NFIA_011560: TFIIH complex helicase Rad3, putative [K10844; EC 5.6.2.3]
  NFIA_104530: RNA polymerase II transcription factor related protein, putative [K03141]
  NFIA_075690: transcription factor TFIIH subunit Tfb4, putative [K03143]
  NFIA_029000: TFIIH and nucleotide excision repair factor 3 complexes subunit (Tfb2), putative [K03144]
  NFIA_053180: DNA excision repair protein Rad2 [K10846]
  NFIA_040310: DNA repair protein rad14 [K10847]
  NFIA_083100: replication factor
  NFIA_056830: possible replication factor-a protein [K10739]
  NFIA_048810: DNA repair protein RAD1, putative [K10848; EC 3.1.-.-]
  NFIA_109880: mating-type switch/DNA repair protein Swi10/Rad10, putative [K10849]
  NFIA_091900: DNA polymerase delta large chain [K02327; EC 2.7.7.7]
  NFIA_108220: DNA polymerase delta subunit 2, putative [K02328]
  NFIA_092010: uncharacterized protein [K03504]
  NFIA_056340: DNA polymerase delta subunit 4, putative [K03505]
  NFIA_067730: DNA polymerase epsilon, catalytic subunit A/POL2, putative [K02324; EC 2.7.7.7]
  NFIA_082970: DNA polymerase epsilon subunit B, putative [K02325; EC 2.7.7.7]
  NFIA_019830: proliferating cell nuclear antigen [K04802]
  NFIA_087400: chromosome transmission fidelity factor [K10754]
